N-Glycan biosynthesis - Pseudopodoces humilis (Tibetan ground-tit)
KEGG pathway phi00510
Organism: Pseudopodoces humilis (Tibetan ground-tit) (Eukaryotes > Animals > Birds > Passeriformes)
Projected from a reference pathway through KEGG orthologs, so not all of it need apply to this organism.
Class: Metabolism > Glycan biosynthesis and metabolism

N-glycan precursor biosynthesis (module M00055, complete in this genome):
1) Dolichyl phosphate => N-Acetyl-D-glucosaminyldiphosphodolichol. UDP-N-acetyl-alpha-D-glucosamine + Dolichyl phosphate <=> UMP + N-Acetyl-D-glucosaminyldiphosphodolichol (R05969, EC 2.7.8.15). Catalysed by UDP-N-acetylglucosamine--dolichyl-phosphate N-acetylglucosaminephosphotransferase: DPAGT1 (102112771).
2) N-Acetyl-D-glucosaminyldiphosphodolichol => N,N'-Chitobiosyldiphosphodolichol. UDP-N-acetyl-D-glucosamine + N-Acetyl-D-glucosaminyldiphosphodolichol <=> UDP + N,N'-Chitobiosyldiphosphodolichol (R05970, EC 2.4.1.141). Catalysed by beta-1,4-N-acetylglucosaminyltransferase: 102106691, 102109190; beta-1,4-N-acetylglucosaminyltransferase: ALG14 (102102676).
3) N,N'-Chitobiosyldiphosphodolichol => (GlcNAc)2 (Man)1 (PP-Dol)1. GDP-D-mannose + N,N'-Chitobiosyldiphosphodolichol <=> GDP + G00003 (R05972, EC 2.4.1.142). Catalysed by beta-1,4-mannosyltransferase: ALG1 (102110968).
4) (GlcNAc)2 (Man)1 (PP-Dol)1 => (GlcNAc)2 (Man)2 (PP-Dol)1. GDP-D-mannose + G00003 <=> GDP + G00004 (R05973, EC 2.4.1.132). Catalysed by alpha-1,3/alpha-1,6-mannosyltransferase: ALG2 (102103653).
5) (GlcNAc)2 (Man)2 (PP-Dol)1 => (GlcNAc)2 (Man)3 (PP-Dol)1. GDP-D-mannose + G00004 <=> GDP + G00005 (R06238, EC 2.4.1.257). Catalysed by alpha-1,3/alpha-1,6-mannosyltransferase: ALG2.
6) (GlcNAc)2 (Man)3 (PP-Dol)1 => (GlcNAc)2 (Man)4 (PP-Dol)1. G00005 + GDP-D-mannose <=> G10526 + GDP (R06127, EC 2.4.1.131). Catalysed by alpha-1,2-mannosyltransferase: ALG11 (102101256).
7) (GlcNAc)2 (Man)4 (PP-Dol)1 => (GlcNAc)2 (Man)5 (PP-Dol)1. G10526 + GDP-D-mannose <=> G00006 + GDP (R06128, EC 2.4.1.131). Catalysed by alpha-1,2-mannosyltransferase: ALG11.
8) (GlcNAc)2 (Man)5 (PP-Dol)1 => (GlcNAc)2 (Man)6 (PP-Dol)1. Dolichyl phosphate D-mannose + G00006 <=> Dolichyl phosphate + G10595 (R06258, EC 2.4.1.258). Catalysed by alpha-1,3-mannosyltransferase: ALG3 (102102878).
9) (GlcNAc)2 (Man)6 (PP-Dol)1 => (GlcNAc)2 (Man)7 (PP-Dol)1. Dolichyl phosphate D-mannose + G10595 <=> Dolichyl phosphate + G10596 (R06259, EC 2.4.1.259). Catalysed by alpha-1,2-mannosyltransferase: ALG9 (102114628).
10) (GlcNAc)2 (Man)7 (PP-Dol)1 => (GlcNAc)2 (Man)8 (PP-Dol)1. Dolichyl phosphate D-mannose + G10596 <=> Dolichyl phosphate + G10597 (R06260, EC 2.4.1.260). Catalysed by alpha-1,6-mannosyltransferase: ALG12 (102108073).
11) (GlcNAc)2 (Man)8 (PP-Dol)1 => (GlcNAc)2 (Man)9 (PP-Dol)1. Dolichyl phosphate D-mannose + G10597 <=> Dolichyl phosphate + G00007 (R06261, EC 2.4.1.261). Catalysed by alpha-1,2-mannosyltransferase: ALG9.
12) From the substrate of step 1: Dolichyl phosphate => Dolichyl beta-D-glucosyl phosphate. UDP-glucose + Dolichyl phosphate <=> UDP + Dolichyl beta-D-glucosyl phosphate (R01005, EC 2.4.1.117). Catalysed by dolichyl-phosphate beta-glucosyltransferase: ALG5 (102113352).
13) Dolichyl beta-D-glucosyl phosphate + (GlcNAc)2 (Man)9 (PP-Dol)1 => (Glc)1 (GlcNAc)2 (Man)9 (PP-Dol)1. Dolichyl D-glucosyl phosphate + G00007 <=> Dolichyl phosphate + G10598 (R06262, EC 2.4.1.267). Catalysed by alpha-1,3-glucosyltransferase: ALG6 (102099752).
14) (Glc)1 (GlcNAc)2 (Man)9 (PP-Dol)1 => (Glc)2 (GlcNAc)2 (Man)9 (PP-Dol)1. Dolichyl D-glucosyl phosphate + G10598 <=> Dolichyl phosphate + G10599 (R06263, EC 2.4.1.265). Catalysed by alpha-1,3-glucosyltransferase: ALG8 (102099307).
15) (Glc)2 (GlcNAc)2 (Man)9 (PP-Dol)1 => (Glc)3 (GlcNAc)2 (Man)9 (PP-Dol)1. Dolichyl D-glucosyl phosphate + G10599 <=> Dolichyl phosphate + G00008 (R06264, EC 2.4.1.256). Catalysed by alpha-1,2-glucosyltransferase: ALG10 (102106098).

N-glycan biosynthesis, complex type (module M00075, complete in this genome):
1) (GlcNAc)3 (Man)5 (Asn)1 => (GlcNAc)3 (Man)3 (Asn)1. G00013 + 2 H2O <=> G00014 + 2 alpha-D-Mannose (R05984, EC 3.2.1.114). Catalysed by alpha-mannosidase II: MAN2A2 (102101154), MAN2A1 (102113458).
2) (GlcNAc)3 (Man)3 (Asn)1 => (GlcNAc)4 (Man)3 (Asn)1. UDP-N-acetyl-D-glucosamine + G00014 <=> UDP + G00015 (R05985, EC 2.4.1.143). Catalysed by alpha-1,6-mannosyl-glycoprotein beta-1,2-N-acetylglucosaminyltransferase: MGAT2 (102104535).
3) (GlcNAc)4 (Man)3 (Asn)1 => (GlcNAc)5 (Man)3 (Asn)1. UDP-N-acetyl-D-glucosamine + G00015 <=> UDP + G00019 (R05986, EC 2.4.1.144). Catalysed by beta-1,4-mannosyl-glycoprotein beta-1,4-N-acetylglucosaminyltransferase: MGAT3 (102100315).
4) From the product of step 2: (GlcNAc)4 (Man)3 (Asn)1 => (GlcNAc)5 (Man)3 (Asn)1. UDP-N-acetyl-D-glucosamine + G00015 <=> UDP + G00020 (R05987, EC 2.4.1.145). Catalysed by alpha-1,3-mannosylglycoprotein beta-1,4-N-acetylglucosaminyltransferase A/B: MGAT4D (102101535), MGAT4A (102102354), MGAT4B (102109899).
5) (GlcNAc)5 (Man)3 (Asn)1 => (GlcNAc)6 (Man)3 (Asn)1. UDP-N-acetyl-D-glucosamine + G00020 <=> UDP + G00021 (R05991, EC 2.4.1.155). Catalysed by alpha-1,3(6)-mannosylglycoprotein beta-1,6-N-acetyl-glucosaminyltransferase: MGAT5 (102101886); mannosyl alpha-1,6-glycoprotein beta-1,6-N-acetyl-glucosaminyltransferase, isozyme B: MGAT5B (102109000).
6) (GlcNAc)6 (Man)3 (Asn)1 => (GlcNAc)7 (Man)3 (Asn)1. UDP-N-acetyl-D-glucosamine + G00021 <=> UDP + G00022 (R05992, EC 2.4.1.201). Catalysed by alpha-1,3-mannosylglycoprotein beta-1,4-N-acetylglucosaminyltransferase C: 102103698, MGAT4C (102110314).
7) From the product of step 2: (GlcNAc)4 (Man)3 (Asn)1 => Core fucose. GDP-L-fucose + G00015 <=> GDP + Core fucose (R05988, EC 2.4.1.68). Catalysed by glycoprotein 6-alpha-L-fucosyltransferase: FUT8 (102109111).
8) Core fucose => (Gal)2 (GlcNAc)4 (LFuc)1 (Man)3 (Asn)1. 2 UDP-D-galactose + Core fucose <=> 2 UDP + G00017 (R05989, EC 2.4.1.38). Catalysed by beta-1,4-galactosyltransferase 1: B4GALT1 (102109081); beta-1,4-galactosyltransferase 2: B4GALT2 (102106294); beta-1,4-galactosyltransferase 3: B4GALT3 (102104795), 102108330.
9) (Gal)2 (GlcNAc)4 (LFuc)1 (Man)3 (Asn)1 => DS 3. 2 CMP-N-acetylneuraminate + G00017 <=> 2 CMP + DS 3 (R05990, EC 2.4.3.1). Catalysed by beta-galactoside alpha-2,6-sialyltransferase (sialyltransferase 1): ST6GAL1 (102107561).

N-glycan precursor trimming (module M00073, complete in this genome):
1) (Glc)3 (GlcNAc)2 (Man)9 (Asn)1 => (Glc)2 (GlcNAc)2 (Man)9 (Asn)1. H2O + G00009 <=> beta-D-Glucose + G00171 (R05979, EC 3.2.1.106). Catalysed by mannosyl-oligosaccharide glucosidase: MOGS (102101442).
2) (Glc)2 (GlcNAc)2 (Man)9 (Asn)1 => (Glc)1 (GlcNAc)2 (Man)9 (Asn)1. H2O + G00171 <=> D-Glucose + G00010 (R05980, EC 3.2.1.207). Catalysed by mannosyl-oligosaccharide alpha-1,3-glucosidase: GANAB (102105400).
3) (Glc)1 (GlcNAc)2 (Man)9 (Asn)1 => (GlcNAc)2 (Man)9 (Asn)1. H2O + G00010 <=> D-Glucose + G00011 (R05981, EC 3.2.1.207). Catalysed by mannosyl-oligosaccharide alpha-1,3-glucosidase: GANAB.
4) (GlcNAc)2 (Man)9 (Asn)1 => (GlcNAc)2 (Man)8 (Asn)1. H2O + G00011 <=> D-Mannose + G10694 (R06722, EC 3.2.1.209). Catalysed by endoplasmic reticulum Man9GlcNAc2 1,2-alpha-mannosidase: MAN1B1 (102103624).
5) (GlcNAc)2 (Man)8 (Asn)1 => (GlcNAc)2 (Man)5 (Asn)1. G10694 + 3 H2O <=> G00012 + 3 D-Mannose (R12479, EC 3.2.1.113). Catalysed by mannosyl-oligosaccharide alpha-1,2-mannosidase: MAN1A2 (102101333), MAN1C1 (102108536), MAN1A1 (102109517).

Further reactions:
- (Glc)3 (GlcNAc)2 (Man)9 (PP-Dol)1 + Protein asparagine => Dolichyl diphosphate + (Glc)3 (GlcNAc)2 (Man)9 (Asn)1. Protein asparagine + G00008 <=> Dolichyl diphosphate + G00009 (R05976, EC 2.4.99.18). Catalysed by dolichyl-diphosphooligosaccharide---protein glycosyltransferase subunit 4: OST4 (102102045); dolichyl-diphosphooligosaccharide---protein glycosyltransferase: STT3A (102103326), STT3B (102112167); dolichyl-diphosphooligosaccharide---protein glycosyltransferase subunit 1 (ribophorin I): RPN1 (102111520); dolichyl-diphosphooligosaccharide---protein glycosyltransferase subunit 2 (ribophorin II): RPN2 (102104099); dolichyl-diphosphooligosaccharide---protein glycosyltransferase subunit DAD1/OST2: DAD1 (102111795); dolichyl-diphosphooligosaccharide---protein glycosyltransferase subunit DDOST/WBP1: DDOST (102113268); dolichyl-diphosphooligosaccharide---protein glycosyltransferase subunit MAGT1/TUSC3: MAGT1 (102105567), TUSC3 (102110945); oligosaccharyltransferase complex subunit OSTC: OSTC (102110182); transmembrane protein 258: TMEM258 (102103992); dolichyl-diphosphooligosaccharide--protein glycosyltransferase subunit KCP2: KRTCAP2 (102114385).
- Dolichol => Dolichyl phosphate. CTP + Dolichol <=> CDP + Dolichyl phosphate (R01018, EC 2.7.1.108). Catalysed by dolichol kinase: DOLK (102110090).
- GDP-mannose + Dolichyl phosphate => Dolichyl phosphate D-mannose. GDP-mannose + Dolichyl phosphate <=> GDP + Dolichyl phosphate D-mannose (R01009, EC 2.4.1.83). Catalysed by dolichol-phosphate mannosyltransferase: DPM1 (102109427); dolichol phosphate-mannose biosynthesis regulatory protein: DPM2 (102108946); dolichol-phosphate mannosyltransferase subunit 3: DPM3 (102114569).
- (GlcNAc)2 (Man)5 (Asn)1 => (GlcNAc)3 (Man)5 (Asn)1. UDP-N-acetyl-D-glucosamine + G00012 <=> UDP + G00013 (R05983, EC 2.4.1.101). Catalysed by alpha-1,3-mannosyl-glycoprotein beta-1,2-N-acetylglucosaminyltransferase: MGAT1 (102107929).
- Dolichyl diphosphate => Dolichyl phosphate. Dolichyl diphosphate + H2O <=> Dolichyl phosphate + Orthophosphate (R01004, EC 3.6.1.43). Catalysed by dolichyldiphosphatase: DOLPP1 (102110982).
- Polyprenol => Dolichol. Dolichol + NADP+ <=> Polyprenol + NADPH + H+ (R12299, EC 1.3.1.94). Catalysed by 3-oxo-5-alpha-steroid 4-dehydrogenase 3 / polyprenol reductase: SRD5A3 (102113098).
- Polyprenol => ditrans,polycis-Polyprenal. Polyprenol + NAD+ <=> ditrans,polycis-Polyprenal + NADH + H+ (R13402, EC 1.1.1.441). Catalysed by polyprenol dehydrogenase [NAD(P)H]: DHRSX (102111977).
- ditrans,polycis-Polyprenal => Dolichal. Dolichal + NADP+ <=> ditrans,polycis-Polyprenal + NADPH + H+ (R13444, EC 1.3.1.94). Catalysed by 3-oxo-5-alpha-steroid 4-dehydrogenase 3 / polyprenol reductase: SRD5A3.
- Dolichal => Dolichol. Dolichol + NADP+ <=> Dolichal + NADPH + H+ (R13403, EC 1.1.1.441). Catalysed by polyprenol dehydrogenase [NAD(P)H]: DHRSX.

Interactions and regulation (reference wiring, genes placed by orthology):
- Key: -> activation, -| inhibition, => induced expression, =| repressed expression, --- binding, -+- dissociation, ..> indirect effect, -/- lost interaction, ... state change.
- MAN1B1 is linked to MAN1A2/MAN1C1/MAN1A1 (relation type not given)
- MAN1A2/MAN1C1/MAN1A1 is linked to MGAT1 (relation type not given)

Other genes on the map:
- ST6GAL2 (102109099): beta-galactoside alpha-2,6-sialyltransferase 2 [K00779; EC 2.4.3.1]

Modules complete in this genome:
- N-glycan precursor biosynthesis (M00055)
- N-glycosylation by oligosaccharyltransferase (M00072)
- N-glycan precursor trimming (M00073)
- N-glycan biosynthesis, complex type (M00075)
